Pinene, camphor and geraniol degradation - Lentibacter algarum
KEGG pathway lalg00907
Organism: Lentibacter algarum (Prokaryotes > Bacteria > Alphaproteobacteria > Lentibacter)
Projected from a reference pathway through KEGG orthologs, so not all of it need apply to this organism.
Class: Metabolism > Metabolism of terpenoids and polyketides

Reactions:
  3-Hydroxy-3-(4-methylpent-3-en-1-yl)glutaryl-CoA => 7-Methyl-3-oxo-6-octenoyl-CoA. 3-Hydroxy-3-(4-methylpent-3-en-1-yl)glutaryl-CoA <=> 7-Methyl-3-oxo-6-octenoyl-CoA + Acetate (R08090, EC 4.1.3.4). Catalysed by hydroxymethylglutaryl-CoA lyase: LentiSH36_00971.
  (2E)-5-Methylhexa-2,4-dienoyl-CoA => 3-Hydroxy-5-methylhex-4-enoyl-CoA. (2E)-5-Methylhexa-2,4-dienoyl-CoA + H2O <=> 3-Hydroxy-5-methylhex-4-enoyl-CoA (R08093, EC 4.2.1.17). Catalysed by 3-hydroxyacyl-CoA dehydrogenase / enoyl-CoA hydratase / 3-hydroxybutyryl-CoA epimerase: fadJ (LentiSH36_00204).
  3-Hydroxy-5-methylhex-4-enoyl-CoA => 5-Methyl-3-oxo-4-hexenoyl-CoA. 3-Hydroxy-5-methylhex-4-enoyl-CoA + NAD+ <=> 5-Methyl-3-oxo-4-hexenoyl-CoA + NADH + H+ (R08094, EC 1.1.1.35). Catalysed by 3-hydroxyacyl-CoA dehydrogenase / enoyl-CoA hydratase / 3-hydroxybutyryl-CoA epimerase: fadJ.
  cis-2-Methyl-5-isopropylhexa-2,5-dienoyl-CoA => 3-Hydroxy-2,6-dimethyl-5-methylene-heptanoyl-CoA. cis-2-Methyl-5-isopropylhexa-2,5-dienoyl-CoA + H2O <=> 3-Hydroxy-2,6-dimethyl-5-methylene-heptanoyl-CoA (R06411, EC 4.2.1.17). Catalysed by 3-hydroxyacyl-CoA dehydrogenase / enoyl-CoA hydratase / 3-hydroxybutyryl-CoA epimerase: fadJ.
  trans-2-Methyl-5-isopropylhexa-2,5-dienoyl-CoA => 3-Hydroxy-2,6-dimethyl-5-methylene-heptanoyl-CoA. trans-2-Methyl-5-isopropylhexa-2,5-dienoyl-CoA + H2O <=> 3-Hydroxy-2,6-dimethyl-5-methylene-heptanoyl-CoA (R06412, EC 4.2.1.17). Catalysed by 3-hydroxyacyl-CoA dehydrogenase / enoyl-CoA hydratase / 3-hydroxybutyryl-CoA epimerase: fadJ.
